Glyoxylate cycle in Arboricoccus pini

Class: Carbohydrate metabolism. Proteins placed by automatic annotation (unreviewed entries).

Sub-pathway: (S)-malate from isocitrate
Step 2 of 2: malate synthase (EC 2.3.3.9). Genes: glcB (SAMN07250955_107149, A0A212RDQ4)
  glyoxylate + acetyl-CoA + H2O = (S)-malate + CoA + H(+) [RHEA:18181]
